L-valine biosynthesis in Coprobacillus cateniformis

Class: Amino-acid biosynthesis. Proteins placed by automatic annotation (unreviewed entries).

Sub-pathway: L-valine from pyruvate
Step 1 of 4: acetolactate synthase (EC 2.2.1.6). Genes: HMPREF9488_02990 (E7GDZ7), HMPREF9488_02996 (E7GE03)
  2 pyruvate + H(+) = (2S)-2-acetolactate + CO2 [RHEA:25249]
Step 2 of 4: ketol-acid reductoisomerase (NADP(+)) (EC 1.1.1.86); ketol-acid reductoisomerase [NAD(P)(+)] (EC 1.1.1.383). Genes: ilvC (HMPREF9488_02995, E7GE02)
  (2R)-2,3-dihydroxy-3-methylbutanoate + NADP(+) = (2S)-2-acetolactate + NADPH + H(+) [RHEA:22068]
  (2R,3R)-2,3-dihydroxy-3-methylpentanoate + NADP(+) = (S)-2-ethyl-2-hydroxy-3-oxobutanoate + NADPH + H(+) [RHEA:13493]
Step 3 of 4: dihydroxy-acid dehydratase (EC 4.2.1.9). Genes: ilvD (HMPREF9488_02991, E7GDZ8)
  (2R,3R)-2,3-dihydroxy-3-methylpentanoate = (S)-3-methyl-2-oxopentanoate + H2O [RHEA:27694]
  (2R)-2,3-dihydroxy-3-methylbutanoate = 3-methyl-2-oxobutanoate + H2O [RHEA:24809]
Step 4 of 4: branched-chain-amino-acid transaminase (EC 2.6.1.42). Genes: HMPREF9488_02804 (E7GDG1)
  L-isoleucine + 2-oxoglutarate = (S)-3-methyl-2-oxopentanoate + L-glutamate [RHEA:24801]
  L-valine + 2-oxoglutarate = 3-methyl-2-oxobutanoate + L-glutamate [RHEA:24813]
  L-leucine + 2-oxoglutarate = 4-methyl-2-oxopentanoate + L-glutamate [RHEA:18321]
